A KEGG organism pathway
Organism: Roseburia intestinalis XB6B4 (Prokaryotes > Bacteria > Clostridia > Roseburia)
Genes are placed on KEGG's reference pathway by orthology. The organism may not use every step.

Interactions and regulation (reference wiring, genes placed by orthology):
  beta-Lactam antibiotics inhibits RO1_16170 [mrcA] and RO1_03040 [acrB].
  beta-Lactam antibiotics indirectly activates RO1_19210 [oppA] group (RO1_19210 [oppA], RO1_19230 [oppC], RO1_19240 [oppD], RO1_19250 [oppF]).
  beta-Lactam antibiotics activates RO1_20970 [blaR1].
  RO1_20970 [blaR1] inhibits RO1_20960 [blaI].
  RO1_19210 [oppA] group indirectly activates RO1_03500 [nagZ]/RO1_17480 [nagZ].
  RO1_03500 [nagZ]/RO1_17480 [nagZ] indirectly inhibits RO1_20960 [blaI].

Genes:
  RO1_03500: Beta-glucosidase-related glycosidases [K01207; EC 3.2.1.52]
  RO1_17480: Beta-glucosidase-related glycosidases [K01207; EC 3.2.1.52]
  RO1_19210: ABC-type oligopeptide transport system, periplasmic component [K15580]
  RO1_19230: ABC-type dipeptide/oligopeptide/nickel transport systems, permease components [K15582]
  RO1_19240: oligopeptide/dipeptide ABC transporter, ATP-binding protein, C-terminal domain [K15583]
  RO1_19250: ATPase components of various ABC-type transport systems, contain duplicated ATPase [K10823]
  RO1_20970: Antirepressor regulating drug resistance, predicted signal transduction N-terminal membrane component [K02172]
  RO1_20960: Predicted transcriptional regulator [K02171]
  RO1_03040: Cation/multidrug efflux pump [K18138]
  RO1_16170: penicillin-binding protein, 1A family [K05366; EC 2.4.99.28, 3.4.16.4]

This pathway is beta-Lactam resistance - Roseburia intestinalis XB6B4.
KEGG pathway rix01501
Class: Human Diseases > Drug resistance: antimicrobial
